Organism: Novilysobacter ciconiae. Proteins placed by automatic annotation (unreviewed entries).

Sub-pathway: L-threonine from L-aspartate
Step 1 of 5: aspartate kinase (EC 2.7.2.4); homoserine dehydrogenase (EC 1.1.1.3). Genes: thrA (INQ41_02835, A0A7S6UGS2)
  L-aspartate + ATP = 4-phospho-L-aspartate + ADP [RHEA:23776]
  L-homoserine + NAD(+) = L-aspartate 4-semialdehyde + NADH + H(+) [RHEA:15757]
  L-homoserine + NADP(+) = L-aspartate 4-semialdehyde + NADPH + H(+) [RHEA:15761]
Step 2 of 5: aspartate-semialdehyde dehydrogenase (EC 1.2.1.11). Genes: asd (INQ41_08545, A0A7S6ZRH8)
  L-aspartate 4-semialdehyde + phosphate + NADP(+) = 4-phospho-L-aspartate + NADPH + H(+) [RHEA:24284]
Step 3 of 5: homoserine dehydrogenase (EC 1.1.1.3). Genes: INQ41_10350 (A0A7S6UF08)
  L-homoserine + NAD(+) = L-aspartate 4-semialdehyde + NADH + H(+) [RHEA:15757]
  L-homoserine + NADP(+) = L-aspartate 4-semialdehyde + NADPH + H(+) [RHEA:15761]
Step 4 of 5: homoserine kinase (EC 2.7.1.39). Genes: thrB (INQ41_02830, A0A7S6UI55)
  L-homoserine + ATP = O-phospho-L-homoserine + ADP + H(+) [RHEA:13985]

Not placed at a step:
Other members. Genes: INQ41_04405 (A0A7S6ZTC0)

Pathway: L-threonine biosynthesis (amino-acid biosynthesis) in Novilysobacter ciconiae.
